Tetrahydrofolate interconversion in Halorubrum saccharovorum DSM 1137

Class: One-carbon metabolism. Proteins placed by automatic annotation (unreviewed entries).

Member: glycine hydroxymethyltransferase (EC 2.1.2.1). Genes: glyA (C471_04785, M0E5I8)
  (6R)-5,10-methylene-5,6,7,8-tetrahydrofolate + glycine + H2O = (6S)-5,6,7,8-tetrahydrofolate + L-serine [RHEA:15481]
Member: formate--tetrahydrofolate ligase (EC 6.3.4.3). Genes: fhs (C471_00190, M0E6W4)
  (6S)-5,6,7,8-tetrahydrofolate + formate + ATP = (6R)-10-formyltetrahydrofolate + ADP + phosphate [RHEA:20221]
Member: methylenetetrahydrofolate dehydrogenase (NADP(+)) (EC 1.5.1.5); methenyltetrahydrofolate cyclohydrolase (EC 3.5.4.9). Genes: folD (C471_01855, M0E6X2)
  (6R)-5,10-methylene-5,6,7,8-tetrahydrofolate + NADP(+) = (6R)-5,10-methenyltetrahydrofolate + NADPH [RHEA:22812]
  (6R)-5,10-methenyltetrahydrofolate + H2O = (6R)-10-formyltetrahydrofolate + H(+) [RHEA:23700]
